Tyrosine metabolism in Novosphingobium tardaugens NBRC 16725
Subsystem of EMBL GEMs Novosphingobium tardaugens NBRC 16725, a genome-scale metabolic model of Novosphingobium tardaugens NBRC 16725. It holds 5 reactions and 4 genes.
The model file names no subsystems; reactions are grouped by the subsystem or pathway that their identifiers have in BiGG, VMH, KEGG or MetaCyc, so a group may be only a fragment of its pathway.

1. 4 Hydroxyphenylpyruvateoxygen oxidoreductase, EC 1.13.11.27
   3-(4-Hydroxyphenyl)pyruvate + O2 => CO2 + Homogentisate  (cytosol)
   Genes: WP_021690860.1

2. Homogentisateoxygen 1 2 oxidoreductase  decyclizing, EC 1.13.11.5
   O2 + Homogentisate => H+ + 4 Maleylacetoacetate  (cytosol)

3. Maleylacetoacetate isomerase, EC 5.2.1.2
   4 Maleylacetoacetate => 4 Fumarylacetoacetate  (cytosol)
   Genes: WP_021690862.1

4. Fumarylacetoacetase, EC 3.7.1.2
   H2O + 4 Fumarylacetoacetate => Acetoacetate + Fumarate + H+  (cytosol)

5. 2-hydroxyhepta-2,4-diene-1,7-dioate isomerase
   2-Hydroxyhepta-2-4-dienedioate <=> 2-Oxohept-3-ene-1,7-dioate  (cytosol)
   Genes: WP_021688636.1 or WP_021691215.1

Genes: WP_021690860.1, WP_021688636.1, WP_021691215.1, WP_021690862.1